Fatty acid oxidation in Microvirga massiliensis JC119
Subsystem of AGORA2 Microvirga massiliensis JC119, a genome-scale metabolic model of Microvirga massiliensis JC119, version 2.01. It holds 9 reactions and 14 genes.
Reactions are grouped by the subsystem they have in other AGORA2 strains.

1. acetyl-CoA C-acyltransferase (butanoyl-CoA) (r) (ACACT2r), EC 2.3.1.16
   Acetyl-CoA + Butanoyl-CoA ⇌ 3-Oxohexanoyl-CoA + CoA  (cytoplasm)
   Genes: BN1233_RS34735 or BN1233_RS15415 or BN1233_RS02785 or BN1233_RS21265 or BN1233_RS36365 or BN1233_RS21265 or BN1233_RS14460 or BN1233_RS15415 or BN1233_RS03375 or BN1233_RS34735

2. acetyl-CoA C-acyltransferase (hexanoyl-CoA) (r) (ACACT3r), EC 2.3.1.16
   Acetyl-CoA + Hexanoyl-CoA (n-C6:0CoA) ⇌ 3-Oxooctanoyl-CoA + CoA  (cytoplasm)
   Genes: BN1233_RS21265 or BN1233_RS36365 or BN1233_RS15415 or BN1233_RS02785 or BN1233_RS34735

3. acetyl-CoA C-acyltransferase (octanoyl-CoA) (r) (ACACT4r), EC 2.3.1.16
   Acetyl-CoA + Octanoyl-CoA (n-C8:0CoA) ⇌ 3-Oxodecanoyl-CoA + CoA  (cytoplasm)
   Genes: BN1233_RS21265 or BN1233_RS36365 or BN1233_RS02785 or BN1233_RS15415 or BN1233_RS34735

4. acetyl-CoA C-acyltransferase (decanoyl-CoA) (r) (ACACT5r), EC 2.3.1.16
   Acetyl-CoA + Decanoyl-CoA (n-C10:0CoA) ⇌ 3-Oxododecanoyl-CoA + CoA  (cytoplasm)
   Genes: BN1233_RS36365 or BN1233_RS21265 or BN1233_RS02785 or BN1233_RS15415 or BN1233_RS34735

5. acetyl-CoA C-acyltransferase (dodecanoyl-CoA) (r) (ACACT6r), EC 2.3.1.16
   Acetyl-CoA + Dodecanoyl-CoA (n-C12:0CoA) ⇌ 3-Oxotetradecanoyl-CoA + CoA  (cytoplasm)
   Genes: BN1233_RS36365 or BN1233_RS21265 or BN1233_RS34735 or BN1233_RS15415 or BN1233_RS02785

6. acetyl-CoA C-acyltransferase (tetradecanoyl-CoA) (r) (ACACT7r), EC 2.3.1.16
   Acetyl-CoA + Tetradecanoyl-CoA (n-C14:0CoA) ⇌ 3-oxopalmitoyl-CoA(4-) + CoA  (cytoplasm)
   Genes: BN1233_RS34735 or BN1233_RS02785 or BN1233_RS15415 or BN1233_RS21265 or BN1233_RS36365

7. Acetyl Coenzyme A Carboxylase (ACCOAC), EC 6.4.1.2
   Acetyl-CoA + ATP + Bicarbonate → ADP + H+ + Malonyl-CoA + phosphate  (cytoplasm)
   Genes: BN1233_RS15525 or BN1233_RS19905 or BN1233_RS19905

8. Malonyl Coenzyme A-Acp Transacylase (MCOATA), EC 2.3.1.85
   acyl carrier protein + Malonyl-CoA ⇌ CoA + Malonyl-[acyl-carrier protein]  (cytoplasm)
   Genes: BN1233_RS17815

9. Acetyl Coenzyme A Acp Transacylase (ACOATA), EC 2.3.1.38
   acyl carrier protein + Acetyl-CoA ⇌ Acetyl-ACP + CoA  (cytoplasm)
   Genes: BN1233_RS19480 and (BN1233_RS01810 or BN1233_RS42300 or BN1233_RS17830)